# Protein homeostasis > proteolysis > metallopeptidase activities > aminopeptidase activities > M1-class neutral/aromatic-hydroxyl amino acid aminopeptidase

Organism: Cenchrus purpureus
Source: MapMan bin assignment (PLAZA 5.0)

Genes assigned to this bin (12):
- GWHGAORA002314
- GWHGAORA020259
- GWHGAORA058882
- GWHGAORA036351
- GWHGAORA050381
- GWHGAORA015880
- GWHGAORA020302
- GWHGAORA012380
- GWHGAORA063825
- GWHGAORA008303
- GWHGAORA015845
- GWHGAORA037331

Identifier: 19.4.5.6.5
Parent bin: Protein homeostasis > proteolysis > metallopeptidase activities > aminopeptidase activities
